Organism: Miscanthus sinensis
Source: MapMan bin assignment (PLAZA 5.0)

Genes assigned to this bin (4):
Misin01G242900, Misin01G414800, Misin02G243600, MisinT257600

MapMan bin: RNA biosynthesis > RNA polymerase II-dependent transcription > transcription initiation > TFIIf basal transcription factor heterodimer > subunit alpha
Identifier: 15.3.3.4.1
Parent bin: RNA biosynthesis > RNA polymerase II-dependent transcription > transcription initiation > TFIIf basal transcription factor heterodimer
